# Fluorobenzoate degradation - Kyrpidia tusciae
KEGG pathway bts00364
Organism: Kyrpidia tusciae (Prokaryotes > Bacteria > Bacilli > Kyrpidia)
Genes are placed on KEGG's reference pathway by orthology. The organism may not use every step.
Class: Metabolism > Xenobiotics biodegradation and metabolism

Reactions
* 5-Fluoromuconolactone => 2-Maleylacetate. 5-Fluoromuconolactone + H2O <=> 2-Maleylacetate + Hydrofluoric acid (R08120, EC 3.1.1.45). Catalysed by carboxymethylenebutenolidase: Btus_0998.
* 4-Fluoromuconolactone => 2-Maleylacetate. 4-Fluoromuconolactone + H2O <=> 2-Maleylacetate + Hydrofluoric acid (R08121, EC 3.1.1.45). Catalysed by carboxymethylenebutenolidase: Btus_0998.
